Organism: Anoxybacillus thermarum. Proteins placed by automatic annotation (unreviewed entries).

Sub-pathway: L-histidine from 5-phospho-alpha-D-ribose 1-diphosphate
Step 1 of 9: ATP phosphoribosyltransferase (EC 2.4.2.17). Genes: hisG (LH47_00735, A0A0D0QAV1)
  1-(5-phospho-beta-D-ribosyl)-ATP + diphosphate = 5-phospho-alpha-D-ribose 1-diphosphate + ATP [RHEA:18473]
Step 3 of 9: phosphoribosyl-AMP cyclohydrolase (EC 3.5.4.19); phosphoribosyl-ATP diphosphatase (EC 3.6.1.31). Genes: hisI (LH47_00741, A0A0D0R0E8)
  1-(5-phospho-beta-D-ribosyl)-5'-AMP + H2O = 1-(5-phospho-beta-D-ribosyl)-5-[(5-phospho-beta-D-ribosylamino)methylideneamino]imidazole-4-carboxamide [RHEA:20049]
  1-(5-phospho-beta-D-ribosyl)-ATP + H2O = 1-(5-phospho-beta-D-ribosyl)-5'-AMP + diphosphate + H(+) [RHEA:22828]
Step 4 of 9: 1-(5-phosphoribosyl)-5-[(5-phosphoribosylamino)methylideneamino]imidazole-4-carboxamide isomerase (EC 5.3.1.16). Genes: hisA (LH47_00739, A0A0D0RUA9)
  1-(5-phospho-beta-D-ribosyl)-5-[(5-phospho-beta-D-ribosylamino)methylideneamino]imidazole-4-carboxamide = 5-[(5-phospho-1-deoxy-D-ribulos-1-ylimino)methylamino]-1-(5-phospho-beta-D-ribosyl)imidazole-4-carboxamide [RHEA:15469]
Step 5 of 9: imidazole glycerol-phosphate synthase (EC 4.3.2.10). Genes: hisF (LH47_00740, A0A0D0QAV3)
  5-[(5-phospho-1-deoxy-D-ribulos-1-ylimino)methylamino]-1-(5-phospho-beta-D-ribosyl)imidazole-4-carboxamide + L-glutamine = D-erythro-1-(imidazol-4-yl)glycerol 3-phosphate + 5-amino-1-(5-phospho-beta-D-ribosyl)imidazole-4-carboxamide + L-glutamate + H(+) [RHEA:24793]
Step 5 of 9: imidazole glycerol-phosphate synthase (EC 4.3.2.10); glutaminase (EC 3.5.1.2). Genes: hisH (LH47_00738, A0A0D0S2H5)
  5-[(5-phospho-1-deoxy-D-ribulos-1-ylimino)methylamino]-1-(5-phospho-beta-D-ribosyl)imidazole-4-carboxamide + L-glutamine = D-erythro-1-(imidazol-4-yl)glycerol 3-phosphate + 5-amino-1-(5-phospho-beta-D-ribosyl)imidazole-4-carboxamide + L-glutamate + H(+) [RHEA:24793]
  L-glutamine + H2O = L-glutamate + NH4(+) [RHEA:15889]
Step 6 of 9: imidazoleglycerol-phosphate dehydratase (EC 4.2.1.19). Genes: hisB (LH47_00737, A0A0D0S0Q7)
  D-erythro-1-(imidazol-4-yl)glycerol 3-phosphate = 3-(imidazol-4-yl)-2-oxopropyl phosphate + H2O [RHEA:11040]
Step 7 of 9: histidinol-phosphate transaminase (EC 2.6.1.9). Genes: hisC (LH47_02190, A0A0D0RPQ9)
  L-histidinol phosphate + 2-oxoglutarate = 3-(imidazol-4-yl)-2-oxopropyl phosphate + L-glutamate [RHEA:23744]
Step 8 of 9: histidinol-phosphatase (EC 3.1.3.15). Genes: LH47_02640 (A0A0D0RNE6), LH47_01275 (A0A0D0RZ39)
  L-histidinol phosphate + H2O = L-histidinol + phosphate [RHEA:14465]
Step 9 of 9: histidinol dehydrogenase (EC 1.1.1.23). Genes: hisD (LH47_00736, A0A0D0R0E4)
  L-histidinol + 2 NAD(+) + H2O = L-histidine + 2 NADH + 3 H(+) [RHEA:20641]

Not placed at a step:
Other members. Genes: hisZ (LH47_00734, A0A0D0RUA4)

Pathway: L-histidine biosynthesis (amino-acid biosynthesis) in Anoxybacillus thermarum.
